L-leucine biosynthesis in Arthrobacter nitrophenolicus

Class: Amino-acid biosynthesis. Proteins placed by automatic annotation (unreviewed entries).

Sub-pathway: L-leucine from 3-methyl-2-oxobutanoate
Step 1 of 4: 2-isopropylmalate synthase (EC 2.3.3.13). Genes: leuA (G205_19286, L8TPS8)
  3-methyl-2-oxobutanoate + acetyl-CoA + H2O = (2S)-2-isopropylmalate + CoA + H(+) [RHEA:21524]
Step 2 of 4: 3-isopropylmalate dehydratase (EC 4.2.1.33). Genes: leuC (G205_02708, L8TRC7), leuD (E2R57_03500, L8TX91)
  (2R,3S)-3-isopropylmalate = (2S)-2-isopropylmalate [RHEA:32287]
Step 3 of 4: 3-isopropylmalate dehydrogenase (EC 1.1.1.85). Genes: leuB (G205_02643, L8TX79)
  (2R,3S)-3-isopropylmalate + NAD(+) = 4-methyl-2-oxopentanoate + CO2 + NADH [RHEA:32271]
Step 4 of 4: branched-chain-amino-acid transaminase (EC 2.6.1.42). Genes: G205_02648 (L8TVN2)
  L-valine + 2-oxoglutarate = 3-methyl-2-oxobutanoate + L-glutamate [RHEA:24813]
  L-leucine + 2-oxoglutarate = 4-methyl-2-oxopentanoate + L-glutamate [RHEA:18321]
  L-isoleucine + 2-oxoglutarate = (S)-3-methyl-2-oxopentanoate + L-glutamate [RHEA:24801]
